A KEGG organism pathway
Organism: Clostridium tyrobutyricum (Prokaryotes > Bacteria > Clostridia > Clostridium)
Projected from a reference pathway through KEGG orthologs, so not all of it need apply to this organism.

[Reaction sequence 1]
1) Acetyl-[acyl-carrier protein] + Malonyl-[acyl-carrier protein] => Acetoacetyl-[acp]. Acetyl-[acyl-carrier protein] + Malonyl-[acyl-carrier protein] <=> Acetoacetyl-[acp] + CO2 + Acyl-carrier protein (R04355, EC 2.3.1.179). Catalysed by 3-oxoacyl-[acyl-carrier-protein] synthase II: fabF (CTK_C30020).
2) Acetoacetyl-[acp] <=> (3R)-3-Hydroxybutanoyl-[acyl-carrier protein]. (3R)-3-Hydroxybutanoyl-[acyl-carrier protein] + NADP+ <=> Acetoacetyl-[acp] + NADPH + H+ (R04533, EC 1.1.1.100). Catalysed by 3-oxoacyl-[acyl-carrier protein] reductase: CTK_C11680, fabG (CTK_C30030).
3) (3R)-3-Hydroxybutanoyl-[acyl-carrier protein] <=> But-2-enoyl-[acyl-carrier protein]. (3R)-3-Hydroxybutanoyl-[acyl-carrier protein] <=> But-2-enoyl-[acyl-carrier protein] + H2O (R04428, EC 4.2.1.59). Catalysed by 3-hydroxyacyl-[acyl-carrier-protein] dehydratase: fabZ (CTK_C30000).
4) But-2-enoyl-[acyl-carrier protein] <=> Butyryl-[acp]. Butyryl-[acp] + NAD+ <=> But-2-enoyl-[acyl-carrier protein] + NADH + H+ (R04429, EC 1.3.1.9). Catalysed by enoyl-[acyl-carrier protein] reductase II: fabK (CTK_C30050).
5) Butyryl-[acp] + Malonyl-[acyl-carrier protein] => 3-Oxohexanoyl-[acp]. Butyryl-[acp] + Malonyl-[acyl-carrier protein] <=> 3-Oxohexanoyl-[acp] + CO2 + Acyl-carrier protein (R04952, EC 2.3.1.179). Catalysed by 3-oxoacyl-[acyl-carrier-protein] synthase II: fabF.
6) 3-Oxohexanoyl-[acp] <=> (3R)-3-Hydroxyhexanoyl-[acyl-carrier protein]. (3R)-3-Hydroxyhexanoyl-[acyl-carrier protein] + NADP+ <=> 3-Oxohexanoyl-[acp] + NADPH + H+ (R04953, EC 1.1.1.100). Catalysed by 3-oxoacyl-[acyl-carrier protein] reductase: CTK_C11680, fabG.
7) (3R)-3-Hydroxyhexanoyl-[acyl-carrier protein] <=> trans-Hex-2-enoyl-[acp]. (3R)-3-Hydroxyhexanoyl-[acyl-carrier protein] <=> trans-Hex-2-enoyl-[acp] + H2O (R04954, EC 4.2.1.59). Catalysed by 3-hydroxyacyl-[acyl-carrier-protein] dehydratase: fabZ.
8) trans-Hex-2-enoyl-[acp] <=> Hexanoyl-[acp]. Hexanoyl-[acp] + NAD+ <=> trans-Hex-2-enoyl-[acp] + NADH + H+ (R04955, EC 1.3.1.9). Catalysed by enoyl-[acyl-carrier protein] reductase II: fabK.
9) Hexanoyl-[acp] + Malonyl-[acyl-carrier protein] => 3-Oxooctanoyl-[acp]. Hexanoyl-[acp] + Malonyl-[acyl-carrier protein] <=> 3-Oxooctanoyl-[acp] + CO2 + Acyl-carrier protein (R04957, EC 2.3.1.179). Catalysed by 3-oxoacyl-[acyl-carrier-protein] synthase II: fabF.
10) 3-Oxooctanoyl-[acp] <=> (3R)-3-Hydroxyoctanoyl-[acyl-carrier protein]. (3R)-3-Hydroxyoctanoyl-[acyl-carrier protein] + NADP+ <=> 3-Oxooctanoyl-[acp] + NADPH + H+ (R04536, EC 1.1.1.100). Catalysed by 3-oxoacyl-[acyl-carrier protein] reductase: CTK_C11680, fabG.
11) (3R)-3-Hydroxyoctanoyl-[acyl-carrier protein] <=> trans-Oct-2-enoyl-[acp]. (3R)-3-Hydroxyoctanoyl-[acyl-carrier protein] <=> trans-Oct-2-enoyl-[acp] + H2O (R04537, EC 4.2.1.59). Catalysed by 3-hydroxyacyl-[acyl-carrier-protein] dehydratase: fabZ.
12) trans-Oct-2-enoyl-[acp] <=> Octanoyl-[acp]. Octanoyl-[acp] + NAD+ <=> trans-Oct-2-enoyl-[acp] + NADH + H+ (R04958, EC 1.3.1.9). Catalysed by enoyl-[acyl-carrier protein] reductase II: fabK.
13) Octanoyl-[acp] + Malonyl-[acyl-carrier protein] => 3-Oxodecanoyl-[acp]. Octanoyl-[acp] + Malonyl-[acyl-carrier protein] <=> 3-Oxodecanoyl-[acp] + CO2 + Acyl-carrier protein (R04960, EC 2.3.1.179). Catalysed by 3-oxoacyl-[acyl-carrier-protein] synthase II: fabF.
14) 3-Oxodecanoyl-[acp] <=> (3R)-3-Hydroxydecanoyl-[acyl-carrier protein]. (3R)-3-Hydroxydecanoyl-[acyl-carrier protein] + NADP+ <=> 3-Oxodecanoyl-[acp] + NADPH (R04534, EC 1.1.1.100). Catalysed by 3-oxoacyl-[acyl-carrier protein] reductase: CTK_C11680, fabG.
15) (3R)-3-Hydroxydecanoyl-[acyl-carrier protein] <=> trans-Dec-2-enoyl-[acp]. (3R)-3-Hydroxydecanoyl-[acyl-carrier protein] <=> trans-Dec-2-enoyl-[acp] + H2O (R04535, EC 4.2.1.59). Catalysed by 3-hydroxyacyl-[acyl-carrier-protein] dehydratase: fabZ.
16) trans-Dec-2-enoyl-[acp] <=> Decanoyl-[acp]. Decanoyl-[acp] + NAD+ <=> trans-Dec-2-enoyl-[acp] + NADH + H+ (R04961, EC 1.3.1.9). Catalysed by enoyl-[acyl-carrier protein] reductase II: fabK.
17) Decanoyl-[acp] + Malonyl-[acyl-carrier protein] => 3-Oxododecanoyl-[acp]. Decanoyl-[acp] + Malonyl-[acyl-carrier protein] <=> 3-Oxododecanoyl-[acp] + CO2 + Acyl-carrier protein (R04963, EC 2.3.1.179). Catalysed by 3-oxoacyl-[acyl-carrier-protein] synthase II: fabF.
18) 3-Oxododecanoyl-[acp] <=> (3R)-3-Hydroxydodecanoyl-[acyl-carrier protein]. (3R)-3-Hydroxydodecanoyl-[acyl-carrier protein] + NADP+ <=> 3-Oxododecanoyl-[acp] + NADPH + H+ (R04964, EC 1.1.1.100). Catalysed by 3-oxoacyl-[acyl-carrier protein] reductase: CTK_C11680, fabG.
19) (3R)-3-Hydroxydodecanoyl-[acyl-carrier protein] <=> trans-Dodec-2-enoyl-[acp]. (3R)-3-Hydroxydodecanoyl-[acyl-carrier protein] <=> trans-Dodec-2-enoyl-[acp] + H2O (R04965, EC 4.2.1.59). Catalysed by 3-hydroxyacyl-[acyl-carrier-protein] dehydratase: fabZ.
20) trans-Dodec-2-enoyl-[acp] <=> Dodecanoyl-[acyl-carrier protein]. Dodecanoyl-[acyl-carrier protein] + NAD+ <=> trans-Dodec-2-enoyl-[acp] + NADH + H+ (R04724, EC 1.3.1.9). Catalysed by enoyl-[acyl-carrier protein] reductase II: fabK.
21) Dodecanoyl-[acyl-carrier protein] + Malonyl-[acyl-carrier protein] => 3-Oxotetradecanoyl-[acp]. Dodecanoyl-[acyl-carrier protein] + Malonyl-[acyl-carrier protein] <=> 3-Oxotetradecanoyl-[acp] + CO2 + Acyl-carrier protein (R04726, EC 2.3.1.179). Catalysed by 3-oxoacyl-[acyl-carrier-protein] synthase II: fabF.
22) 3-Oxotetradecanoyl-[acp] <=> (3R)-3-Hydroxytetradecanoyl-[acyl-carrier protein]. (3R)-3-Hydroxytetradecanoyl-[acyl-carrier protein] + NADP+ <=> 3-Oxotetradecanoyl-[acp] + NADPH + H+ (R04566, EC 1.1.1.100). Catalysed by 3-oxoacyl-[acyl-carrier protein] reductase: CTK_C11680, fabG.
23) (3R)-3-Hydroxytetradecanoyl-[acyl-carrier protein] <=> trans-Tetradec-2-enoyl-[acp]. (3R)-3-Hydroxytetradecanoyl-[acyl-carrier protein] <=> trans-Tetradec-2-enoyl-[acp] + H2O (R04568, EC 4.2.1.59). Catalysed by 3-hydroxyacyl-[acyl-carrier-protein] dehydratase: fabZ.
24) trans-Tetradec-2-enoyl-[acp] <=> Tetradecanoyl-[acp]. Tetradecanoyl-[acp] + NAD+ <=> trans-Tetradec-2-enoyl-[acp] + NADH + H+ (R04966, EC 1.3.1.9). Catalysed by enoyl-[acyl-carrier protein] reductase II: fabK.
25) Tetradecanoyl-[acp] + Malonyl-[acyl-carrier protein] => 3-Oxohexadecanoyl-[acp]. Tetradecanoyl-[acp] + Malonyl-[acyl-carrier protein] <=> 3-Oxohexadecanoyl-[acp] + CO2 + Acyl-carrier protein (R04968, EC 2.3.1.179). Catalysed by 3-oxoacyl-[acyl-carrier-protein] synthase II: fabF.
26) 3-Oxohexadecanoyl-[acp] <=> (3R)-3-Hydroxypalmitoyl-[acyl-carrier protein]. (3R)-3-Hydroxypalmitoyl-[acyl-carrier protein] + NADP+ <=> 3-Oxohexadecanoyl-[acp] + NADPH + H+ (R04543, EC 1.1.1.100). Catalysed by 3-oxoacyl-[acyl-carrier protein] reductase: CTK_C11680, fabG.
27) (3R)-3-Hydroxypalmitoyl-[acyl-carrier protein] <=> trans-Hexadec-2-enoyl-[acp]. (3R)-3-Hydroxypalmitoyl-[acyl-carrier protein] <=> trans-Hexadec-2-enoyl-[acp] + H2O (R04544, EC 4.2.1.59). Catalysed by 3-hydroxyacyl-[acyl-carrier-protein] dehydratase: fabZ.
28) trans-Hexadec-2-enoyl-[acp] <=> Hexadecanoyl-[acp]. Hexadecanoyl-[acp] + NAD+ <=> trans-Hexadec-2-enoyl-[acp] + NADH + H+ (R04969, EC 1.3.1.9). Catalysed by enoyl-[acyl-carrier protein] reductase II: fabK.

[Reaction sequence 2 (genes listed for only part of it)]
1) Acetyl-CoA <=> Malonyl-CoA. ATP + Acetyl-CoA + HCO3- <=> ADP + Orthophosphate + Malonyl-CoA (R00742, EC 6.4.1.2). Catalysed by acetyl-CoA carboxylase, biotin carboxylase subunit: CTK_C13770, accC (CTK_C29990); acetyl-CoA carboxylase carboxyl transferase subunit alpha: accA (CTK_C29970); acetyl-CoA carboxylase carboxyl transferase subunit beta: accD (CTK_C29980); acetyl-CoA carboxylase biotin carboxyl carrier protein: CTK_C13760, accB (CTK_C30010).
2) Malonyl-CoA => Malonyl-[acyl-carrier protein]. Malonyl-CoA + Acyl-carrier protein <=> CoA + Malonyl-[acyl-carrier protein] (R01626, EC 2.3.1.39). Catalysed by [acyl-carrier-protein] S-malonyltransferase: fabD (CTK_C30040).
3) From the substrate of step 1: Acetyl-CoA => Acetyl-[acyl-carrier protein]. Reaction R01624. No gene is listed for this step.
4) Acetyl-[acyl-carrier protein] + Malonyl-[acyl-carrier protein] => Acetoacetyl-[acp]. Reaction R04355 (fabF), as in step 1 of reaction sequence 1.
  Alternative to steps 3-4: Acetyl-CoA + Malonyl-[acyl-carrier protein] => Acetoacetyl-[acp]. Acetyl-CoA + Malonyl-[acyl-carrier protein] <=> Acetoacetyl-[acp] + CoA + CO2 (R10707, EC 2.3.1.180). Catalysed by 3-oxoacyl-[acyl-carrier-protein] synthase III: CTK_C13550, fabH (CTK_C30060).

[Further reactions]
  Hexadecanoic acid => Palmitoyl-CoA. ATP + Hexadecanoic acid + CoA <=> AMP + Palmitoyl-CoA + Diphosphate (R01280, EC 6.2.1.3). Catalysed by long-chain-fatty-acid---CoA ligase: CTK_C22280, CTK_C07440.
  Acyl-[acyl-carrier protein] + Malonyl-[acyl-carrier protein] => 3-Oxoacyl-[acyl-carrier protein]. Acyl-[acyl-carrier protein] + Malonyl-[acyl-carrier protein] <=> 3-Oxoacyl-[acyl-carrier protein] + CO2 + Acyl-carrier protein (R02768, EC 2.3.1.179). Catalysed by 3-oxoacyl-[acyl-carrier-protein] synthase II: fabF.
  3-Oxoacyl-[acyl-carrier protein] <=> (3R)-3-Hydroxyacyl-[acyl-carrier protein]. (3R)-3-Hydroxyacyl-[acyl-carrier protein] + NADP+ <=> 3-Oxoacyl-[acyl-carrier protein] + NADPH + H+ (R02767, EC 1.1.1.100). Catalysed by 3-oxoacyl-[acyl-carrier protein] reductase: CTK_C11680, fabG.
  (3R)-3-Hydroxyacyl-[acyl-carrier protein] <=> trans-2,3-Dehydroacyl-[acyl-carrier protein]. (3R)-3-Hydroxyacyl-[acyl-carrier protein] <=> trans-2,3-Dehydroacyl-[acyl-carrier protein] + H2O (R10208, EC 4.2.1.59). Catalysed by 3-hydroxyacyl-[acyl-carrier-protein] dehydratase: fabZ.
  trans-2,3-Dehydroacyl-[acyl-carrier protein] <=> Acyl-[acyl-carrier protein]. Acyl-[acyl-carrier protein] + NAD+ <=> trans-2,3-Dehydroacyl-[acyl-carrier protein] + NADH + H+ (R01403, EC 1.3.1.9). Catalysed by enoyl-[acyl-carrier protein] reductase II: fabK.
  Hexadecanoyl-[acp] + Malonyl-[acyl-carrier protein] => 3-Oxostearoyl-[acp]. Hexadecanoyl-[acp] + Malonyl-[acyl-carrier protein] <=> 3-Oxostearoyl-[acp] + Acyl-carrier protein + CO2 (R07762, EC 2.3.1.179). Catalysed by 3-oxoacyl-[acyl-carrier-protein] synthase II: fabF.
  3-Oxostearoyl-[acp] <=> (3R)-3-Hydroxyoctadecanoyl-[acyl-carrier protein]. 3-Oxostearoyl-[acp] + NADPH + H+ <=> (3R)-3-Hydroxyoctadecanoyl-[acyl-carrier protein] + NADP+ (R07763, EC 1.1.1.100). Catalysed by 3-oxoacyl-[acyl-carrier protein] reductase: CTK_C11680, fabG.
  (3R)-3-Hydroxyoctadecanoyl-[acyl-carrier protein] <=> (2E)-Octadecenoyl-[acp]. (3R)-3-Hydroxyoctadecanoyl-[acyl-carrier protein] <=> (2E)-Octadecenoyl-[acp] + H2O (R07764, EC 2.3.1.-, 4.2.1.-). Catalysed by 3-hydroxyacyl-[acyl-carrier-protein] dehydratase: fabZ.
  (2E)-Octadecenoyl-[acp] <=> Octadecanoyl-[acyl-carrier protein]. (2E)-Octadecenoyl-[acp] + NADH + H+ <=> Octadecanoyl-[acyl-carrier protein] + NAD+ (R07765, EC 1.3.1.9). Catalysed by enoyl-[acyl-carrier protein] reductase II: fabK.
  Long-chain fatty acid => Long-chain acyl-CoA. ATP + Long-chain fatty acid + CoA <=> AMP + Diphosphate + Long-chain acyl-CoA (R00390, EC 6.2.1.3). Catalysed by long-chain-fatty-acid---CoA ligase: CTK_C22280, CTK_C07440.

[Other genes on the map]
  acpA (CTK_C18180): acyl carrier protein [K02078]
  CTK_C07430: acyl carrier protein [K02078]

The pathway described above: Fatty acid biosynthesis - Clostridium tyrobutyricum
KEGG pathway ctyk00061
Class: Metabolism > Lipid metabolism

[Modules complete in this genome]
  beta-Oxidation, acyl-CoA synthesis (M00086)
  Fatty acid biosynthesis, initiation (M00082)
  Fatty acid biosynthesis, elongation (M00083)
